Clusters of the STRING functional association network
Organism: Vigna angularis
Each line gives the genes, then the name.

A0A0L9T3P1, A0A0L9TJ31, A0A0L9TQG0, A0A0L9TT71, A0A0L9U6G3, A0A0L9U6T9, A0A0L9U6Y5, A0A0L9U7J1, A0A0L9U8J2, A0A0L9UJC0, A0A0L9UT80, A0A0L9V8A9, A0A0L9VU40 -> Mixed, incl. Deoxyribonucleotide biosynthetic process, and Nucleoside diphosphate kinase
A0A0L9T3P1, A0A0L9TT71, A0A0L9U6G3, A0A0L9V8A9, A0A0L9VU40 -> Ribonucleotide reductase, small chain, and UMP-CMP kinase
A0A0L9TA54, A0A0L9TC47, A0A0L9TI99, A0A0L9U8A7, A0A0L9UAU9, A0A0L9UGY8, A0A0L9UL35, A0A0L9ULI5, A0A0L9URA7, A0A0L9V8T4 -> Adenylate kinase activity, and Purine salvage
A0A0L9TI99, A0A0L9U8A7, A0A0L9UAU9, A0A0L9UL35, A0A0L9URA7 -> Adenylate kinase activity, and Nucleoside diphosphate kinase
A0A0L9TA54, A0A0L9TC47, A0A0L9UGY8, A0A0L9ULI5, A0A0L9V8T4 -> Adenylate kinase activity, and IMP salvage
A0A0L9TBR7, A0A0L9TFB7, A0A0L9TI67, A0A0L9TUH1, A0A0L9TUQ0, A0A0L9TWG1, A0A0L9UB24, A0A0L9UJJ7, A0A0L9UNW7, A0A0L9V1Q8, A0A0L9VEL3, A0A0L9VFL7, A0A0L9VPW7 -> Mixed, incl. Survival protein SurE, and AMP salvage
A0A0L9TBR7, A0A0L9TI67, A0A0L9UB24, A0A0L9UJJ7, A0A0L9VPW7 -> Survival protein SurE, and GMP biosynthesis
A0A0L9T607, A0A0L9T769, A0A0L9T827, A0A0L9TAJ5, A0A0L9TEI2, A0A0L9TEZ3, A0A0L9TH49, A0A0L9TJ09, A0A0L9TQ21, A0A0L9TQ76, A0A0L9TQK4, A0A0L9TRT0, A0A0L9TS31, A0A0L9U6Z8, A0A0L9U8A5, A0A0L9UHS7, A0A0L9UIL7, A0A0L9ULM0, A0A0L9UN71, A0A0L9UT71, A0A0L9UTT7, A0A0L9UUX8, A0A0L9UX52, A0A0L9V778, A0A0L9VEG5, A0A0L9VGE8, A0A0L9VJB4, A0A0L9VT18, A0A0L9VTZ2 -> Cytidine and deoxycytidylate deaminase domain, and Pyrimidine nucleoside monophosphate biosynthetic process
A0A0L9T769, A0A0L9TAJ5, A0A0L9TEI2, A0A0L9TQ21, A0A0L9TQ76, A0A0L9UHS7, A0A0L9ULM0, A0A0L9UN71, A0A0L9UX52, A0A0L9V778, A0A0L9VEG5, A0A0L9VJB4 -> Deoxyribonucleoside monophosphate biosynthetic process, and Cytidine and deoxycytidylate deaminase domain
A0A0L9T769, A0A0L9TQ76, A0A0L9UHS7, A0A0L9UX52, A0A0L9V778 -> Thymidylate synthase, and Thymidine kinase, conserved site
A0A0L9TEZ3, A0A0L9TH49, A0A0L9TJ09, A0A0L9TQK4, A0A0L9TRT0, A0A0L9U6Z8, A0A0L9U8A5, A0A0L9UIL7, A0A0L9UUX8, A0A0L9VGE8, A0A0L9VT18, A0A0L9VTZ2 -> Mixed, incl. Uracil phosphoribosyltransferase, and Cytidine deamination
A0A0L9TJ09, A0A0L9UIL7, A0A0L9UUX8, A0A0L9VT18, A0A0L9VTZ2 -> UDP metabolic process, and Uracil phosphoribosyltransferase
A0A0L9TH49, A0A0L9TQK4, A0A0L9U6Z8, A0A0L9U8A5, A0A0L9VGE8 -> Cytidine deamination, and Uridine kinase activity
A0A0L9T682, A0A0L9TAK5, A0A0L9TLZ7, A0A0L9TQ44, A0A0L9UHI9, A0A0L9UHL4, A0A0L9V4M1, A0A0L9VIQ7, A0A0L9VR89, A0A0L9VUC8 -> GDP metabolic process, and GTP diphosphokinase activity
A0A0L9TQ44, A0A0L9UHI9, A0A0L9UHL4, A0A0L9V4M1, A0A0L9VUC8 -> Adenylate kinase, and GDP metabolic process
A0A0L9T4H9, A0A0L9TD37, A0A0L9TF71, A0A0L9TSD4, A0A0L9TUH0, A0A0L9TYQ8, A0A0L9U2N0, A0A0L9U3P9, A0A0L9U571, A0A0L9U9J6, A0A0L9U9N2, A0A0L9UIR9, A0A0L9UKT5, A0A0L9UNC4, A0A0L9US71, A0A0L9USX1, A0A0L9UU59, A0A0L9UVV8, A0A0L9UW08, A0A0L9V0R2, A0A0L9V1L8, A0A0L9V5H5, A0A0L9VG00, A0A0L9VPT0, A0A0L9VQ81, A0A0L9VQF1, A0A0L9VTE7, A0A0L9VTS5, A0A0L9VU15, A0A0L9VUB7 -> Folic acid-containing compound biosynthetic process, and Riboflavin metabolic process
A0A0L9T4H9, A0A0L9TF71, A0A0L9TSD4, A0A0L9TYQ8, A0A0L9U2N0, A0A0L9U3P9, A0A0L9U9N2, A0A0L9UNC4, A0A0L9V5H5, A0A0L9VG00, A0A0L9VPT0, A0A0L9VQ81, A0A0L9VQF1, A0A0L9VTE7, A0A0L9VU15 -> Riboflavin metabolic process, and RelA/SpoT
A0A0L9T4H9, A0A0L9TF71, A0A0L9U3P9, A0A0L9UNC4, A0A0L9V5H5, A0A0L9VG00, A0A0L9VQF1 -> Riboflavin metabolic process
A0A0L9TSD4, A0A0L9TYQ8, A0A0L9U9N2, A0A0L9VPT0, A0A0L9VU15 -> RelA/SpoT, and GTP cyclohydrolase I, N-terminal domain
A0A0L9TD37, A0A0L9U9J6, A0A0L9UIR9, A0A0L9US71, A0A0L9USX1, A0A0L9UU59, A0A0L9UVV8, A0A0L9V0R2, A0A0L9V1L8, A0A0L9VTS5, A0A0L9VUB7 -> GTP cyclohydrolase I, C-terminal/NADPH-dependent 7-cyano-7-deazaguanine reductase, and Folylpolyglutamate synthetase, conserved site
A0A0L9TD37, A0A0L9U9J6, A0A0L9USX1, A0A0L9V1L8, A0A0L9VTS5 -> Folic acid biosynthetic process
A0A0L9T390, A0A0L9T3B7, A0A0L9T9U4, A0A0L9TH95, A0A0L9TI66, A0A0L9TIL4, A0A0L9TKY3, A0A0L9TL02, A0A0L9TQC6, A0A0L9TQP1, A0A0L9TR90, A0A0L9TUN1, A0A0L9TYA0, A0A0L9U138, A0A0L9U8N3, A0A0L9U980, A0A0L9UBV2, A0A0L9UCL8, A0A0L9UCS4, A0A0L9UD77, A0A0L9UDW0, A0A0L9UKD9, A0A0L9ULC8, A0A0L9ULK0, A0A0L9ULY9, A0A0L9UQQ4, A0A0L9UTV3, A0A0L9UTW6, A0A0L9UUK8, A0A0L9UVH5, A0A0L9V0G5, A0A0L9V7U3, A0A0L9VBJ2, A0A0L9VGM1 -> Nicotinate and nicotinamide metabolism, and Riboflavin metabolism
A0A0L9TH95, A0A0L9TI66, A0A0L9TIL4, A0A0L9TR90, A0A0L9TYA0, A0A0L9U980, A0A0L9UBV2, A0A0L9UDW0, A0A0L9ULY9, A0A0L9UQQ4, A0A0L9UTW6, A0A0L9V0G5, A0A0L9V7U3, A0A0L9VBJ2, A0A0L9VGM1 -> Nicotinate and nicotinamide metabolism
A0A0L9TI66, A0A0L9TR90, A0A0L9UDW0, A0A0L9ULY9, A0A0L9V7U3, A0A0L9VBJ2 -> Sir2 family, and NAD kinase
A0A0L9TIL4, A0A0L9TYA0, A0A0L9U980, A0A0L9UBV2, A0A0L9UQQ4, A0A0L9UTW6 -> Nicotinate phosphoribosyltransferase-like, C-terminal, and NADP catabolic process
A0A0L9T390, A0A0L9T3B7, A0A0L9TL02, A0A0L9TQC6, A0A0L9TQP1, A0A0L9TUN1, A0A0L9U138, A0A0L9U8N3, A0A0L9UCL8, A0A0L9UCS4, A0A0L9UD77, A0A0L9UKD9, A0A0L9ULC8, A0A0L9ULK0, A0A0L9UVH5 -> Riboflavin metabolism, and CDP-glycerol diphosphatase activity
A0A0L9TL02, A0A0L9U138, A0A0L9U8N3, A0A0L9ULC8, A0A0L9ULK0 -> FMN adenylyltransferase activity, and FAD diphosphatase activity
A0A0L9TUB8, A0A0L9UM78, A0A0L9V356, A0A0L9V4R7, A0A0L9VII5, A0A0L9VV08 -> Mixed, incl. Ribosomal protein L24, and 50S ribosomal protein uL4
A0A0L9TQC6, A0A0L9TQP1, A0A0L9TUN1, A0A0L9UCL8, A0A0L9UCS4, A0A0L9UD77 -> CDP-glycerol diphosphatase activity, and FAD diphosphatase activity
A0A0L9T6J3, A0A0L9TAV2, A0A0L9TCJ0, A0A0L9TDP7, A0A0L9TIW0, A0A0L9TSQ7, A0A0L9TVZ2, A0A0L9U115, A0A0L9U119, A0A0L9U5H7, A0A0L9U858, A0A0L9UDJ8, A0A0L9UNB6, A0A0L9UNK8, A0A0L9UQG6, A0A0L9UT67, A0A0L9UU08, A0A0L9V938, A0A0L9VBM7, A0A0L9VEN8, A0A0L9VH33, A0A0L9VM59, A0A0L9VMM7, A0A0L9VT12 -> Mixed, incl. HAD hydrolase, subfamily IA, and Fructose biosynthesis
A0A0L9TAV2, A0A0L9TVZ2, A0A0L9U5H7, A0A0L9U858, A0A0L9UNB6, A0A0L9UU08, A0A0L9V938, A0A0L9VBM7, A0A0L9VM59, A0A0L9VMM7 -> Mixed, incl. Fructose biosynthesis, and Pyrimidine catabolism
A0A0L9TVZ2, A0A0L9U858, A0A0L9UNB6, A0A0L9UU08, A0A0L9VBM7 -> Fructose biosynthesis, and Pyrimidine catabolism
A0A0L9TCJ0, A0A0L9TDP7, A0A0L9TSQ7, A0A0L9U115, A0A0L9UNK8, A0A0L9UQG6, A0A0L9UT67, A0A0L9VEN8, A0A0L9VH33, A0A0L9VT12 -> Purine ribonucleoside metabolic process, and HAD-superfamily hydrolase, subfamily IA, REG-2-like
A0A0L9TDP7, A0A0L9U115, A0A0L9UQG6, A0A0L9VEN8, A0A0L9VH33 -> Phosphorylase superfamily, and Amidohydrolase family
A0A0L9T4W7, A0A0L9TJU1, A0A0L9TQN5, A0A0L9TXQ5, A0A0L9U332, A0A0L9U3I0, A0A0L9U4A1, A0A0L9UBT9, A0A0L9UGG5, A0A0L9URK2, A0A0L9UZ50, A0A0L9VQA4 -> Coenzyme A biosynthetic process, and Pantothenate metabolic process
A0A0L9TQN5, A0A0L9U332, A0A0L9U3I0, A0A0L9UBT9, A0A0L9UGG5 -> Coenzyme A biosynthetic process
A0A0L9T5D3, A0A0L9T600, A0A0L9TAJ4, A0A0L9TBR2, A0A0L9TCP2, A0A0L9TFG4, A0A0L9TFU9, A0A0L9TGV3, A0A0L9TKB3, A0A0L9TM34, A0A0L9TN22, A0A0L9TQ69, A0A0L9TS14, A0A0L9TS47, A0A0L9TSM5, A0A0L9TTC9, A0A0L9TTL7, A0A0L9TV30, A0A0L9TWZ1, A0A0L9U3L9, A0A0L9UAG7, A0A0L9UBW5, A0A0L9UCJ9, A0A0L9UFI5, A0A0L9UGE7, A0A0L9UPD1, A0A0L9UQF5, A0A0L9URN5, A0A0L9URZ8, A0A0L9UVE3, A0A0L9UW85, A0A0L9UXV8, A0A0L9V242, A0A0L9V2P6, A0A0L9V2T2, A0A0L9V4T9, A0A0L9V573, A0A0L9V598, A0A0L9V6N8, A0A0L9V895, A0A0L9V9N0, A0A0L9V9Z3, A0A0L9VAQ9, A0A0L9VAY0, A0A0L9VBN7, A0A0L9VGS4, A0A0L9VHU7, A0A0L9VI27, A0A0L9VJF2, A0A0L9VMF3, A0A0L9VS44, A0A0L9VTB3 -> Mixed, incl. Fatty acid catabolic process, and Mitochondrial Fatty Acid Beta-Oxidation
A0A0L9T5D3, A0A0L9T600, A0A0L9TAJ4, A0A0L9TBR2, A0A0L9TFG4, A0A0L9TFU9, A0A0L9TGV3, A0A0L9TKB3, A0A0L9TM34, A0A0L9TN22, A0A0L9TQ69, A0A0L9TS14, A0A0L9TS47, A0A0L9TSM5, A0A0L9TTC9, A0A0L9TTL7, A0A0L9TV30, A0A0L9TWZ1, A0A0L9U3L9, A0A0L9UAG7, A0A0L9UBW5, A0A0L9UCJ9, A0A0L9UFI5, A0A0L9UGE7, A0A0L9UPD1, A0A0L9UQF5, A0A0L9URN5, A0A0L9URZ8, A0A0L9UXV8, A0A0L9V242, A0A0L9V2P6, A0A0L9V4T9, A0A0L9V573, A0A0L9V598, A0A0L9V6N8, A0A0L9V895, A0A0L9V9N0, A0A0L9VAY0, A0A0L9VBN7, A0A0L9VGS4, A0A0L9VHU7, A0A0L9VI27, A0A0L9VJF2, A0A0L9VMF3, A0A0L9VS44, A0A0L9VTB3 -> Mixed, incl. Fatty acid beta-oxidation, and Mitochondrial Fatty Acid Beta-Oxidation
A0A0L9T5D3, A0A0L9TAJ4, A0A0L9TBR2, A0A0L9TFG4, A0A0L9TFU9, A0A0L9TGV3, A0A0L9TKB3, A0A0L9TN22, A0A0L9TQ69, A0A0L9TS47, A0A0L9TSM5, A0A0L9TTC9, A0A0L9TTL7, A0A0L9TV30, A0A0L9TWZ1, A0A0L9U3L9, A0A0L9UAG7, A0A0L9UBW5, A0A0L9UCJ9, A0A0L9UFI5, A0A0L9UGE7, A0A0L9UQF5, A0A0L9URZ8, A0A0L9UXV8, A0A0L9V242, A0A0L9V2P6, A0A0L9V573, A0A0L9V598, A0A0L9V6N8, A0A0L9V9N0, A0A0L9VAY0, A0A0L9VGS4, A0A0L9VHU7, A0A0L9VI27, A0A0L9VJF2, A0A0L9VMF3, A0A0L9VS44, A0A0L9VTB3 -> Fatty acid beta-oxidation, and Branched-chain amino acid catabolic process
A0A0L9T5D3, A0A0L9TAJ4, A0A0L9TBR2, A0A0L9TFG4, A0A0L9TFU9, A0A0L9TGV3, A0A0L9TKB3, A0A0L9TN22, A0A0L9TQ69, A0A0L9TS47, A0A0L9TSM5, A0A0L9TTC9, A0A0L9TTL7, A0A0L9TV30, A0A0L9U3L9, A0A0L9UAG7, A0A0L9UBW5, A0A0L9UCJ9, A0A0L9UQF5, A0A0L9URZ8, A0A0L9UXV8, A0A0L9V242, A0A0L9V2P6, A0A0L9V573, A0A0L9V9N0, A0A0L9VGS4, A0A0L9VHU7, A0A0L9VJF2, A0A0L9VMF3, A0A0L9VS44, A0A0L9VTB3 -> Fatty acid beta-oxidation, and Beta oxidation of butanoyl-CoA to acetyl-CoA
